MapMan bin: C1-metabolism;PS
Species: Chlamydomonas reinhardtii
Database: MapMan bin assignment (MapMan 3, JGI v5.5)
Child terms with annotated genes: C1-metabolism;PS > photorespiration (1)

C1-metabolism;PS > photorespiration (1):
CHLRE_16g689700v5
